Protein lipoylation via endogenous pathway in Paracoccus onubensis

Class: Protein modification. Proteins placed by automatic annotation (unreviewed entries).

Sub-pathway: protein N(6)-(lipoyl)lysine from octanoyl-[acyl-carrier-protein]
Step 1 of 2: lipoyl(octanoyl) transferase (EC 2.3.1.181). Genes: lipB (D3P04_08290, A0A418SYE6)
  octanoyl-[ACP] + L-lysyl-[protein] = N(6)-octanoyl-L-lysyl-[protein] + holo-[ACP] + H(+) [RHEA:17665]
Step 2 of 2: lipoyl synthase (EC 2.8.1.8). Genes: lipA (D3P04_06525, A0A418T2D5)
  [[Fe-S] cluster scaffold protein carrying a second [4Fe-4S](2+) cluster] + N(6)-octanoyl-L-lysyl-[protein] + 2 oxidized [2Fe-2S]-[ferredoxin] + 2 S-adenosyl-L-methionine + 4 H(+) = [[Fe-S] cluster scaffold protein] + N(6)-[(R)-dihydrolipoyl]-L-lysyl-[protein] + 4 Fe(3+) + 2 hydrogen sulfide + 2 5'-deoxyadenosine + 2 L-methionine + 2 reduced [2Fe-2S]-[ferredoxin] [RHEA:16585]
